# Bacteroides faecis BFG-513

Carbohydrate-active enzymes of this genome, by CAZy family (locus or protein name [GenBank protein]).
Taxonomy ID: 674529
Lineage: cellular organisms; Bacteria; Pseudomonadati; FCB group; Bacteroidota/Chlorobiota group; Bacteroidota; Bacteroidia; Bacteroidales; Bacteroidaceae; Bacteroides
Glycoside Hydrolases (GH) in 267 proteins; GlycosylTransferases (GT) in 85 proteins; Polysaccharide Lyases (PL) in 22 proteins; Carbohydrate Esterases (CE) in 23 proteins; Carbohydrate-Binding Modules (CBM) in 37 proteins

GH2
  NXW99_23970 [UVS48304.1]
  NXW99_10190 [UVS50558.1]
  NXW99_04675 [UVS49539.1]
  NXW99_13535 [UVS46391.1]
  NXW99_17365 [UVS47090.1]
  NXW99_17370 [UVS47091.1]
  NXW99_17420 [UVS47100.1]
  NXW99_05575 [UVS49700.1]
  NXW99_24835 [UVS48459.1]
  NXW99_03920 [UVS49399.1]
  NXW99_15575 [UVS46768.1]
  NXW99_13730 [UVS51093.1]
  NXW99_24005 [UVS48311.1]
  NXW99_24020 [UVS48314.1]
  NXW99_02635 [UVS49168.1]
  NXW99_10700 [UVS50656.1]
  NXW99_05600 [UVS51047.1]
  NXW99_07495 [UVS50057.1]
  NXW99_03705 [UVS49359.1]
  NXW99_23960 [UVS48302.1]
  NXW99_23365 [UVS48193.1]
  NXW99_10400 [UVS50598.1]
  NXW99_09160 [UVS50360.1]
  NXW99_02395 [UVS49125.1]
  NXW99_10180 [UVS50556.1]
  NXW99_10150 [UVS50550.1]
  NXW99_15590 [UVS46771.1]
GH2+CBM32
  NXW99_08100 [UVS50163.1]
  NXW99_09285 [UVS50385.1]
GH3
  NXW99_05195 [UVS49636.1]
  NXW99_08060 [UVS50155.1]
  NXW99_24450 (BglX) [UVS48391.1]
  NXW99_02165 (BglX) [UVS49083.1]
  NXW99_04560 [UVS49517.1]
  NXW99_24035 [UVS48317.1]
  NXW99_04620 [UVS49528.1]
  NXW99_24040 [UVS48318.1]
  NXW99_15510 [UVS46756.1]
  NXW99_24015 [UVS48313.1]
  NXW99_13865 [UVS46446.1]
GH13
  NXW99_23455 (PulA) [UVS48209.1]
  NXW99_18705 [UVS47332.1]
  NXW99_18695 [UVS47330.1]
  NXW99_01730 [UVS49001.1]
GH13+CBM58+GH13
  NXW99_01760 [UVS49007.1]
GH15
  NXW99_01175 [UVS48900.1]
GH16
  NXW99_07760 [UVS50098.1]
  NXW99_06700 [UVS49913.1]
GH16+GH43
  NXW99_01830 [UVS49019.1]
GH18
  NXW99_11475 [UVS50802.1]
  NXW99_08980 [UVS50327.1]
  NXW99_13840 [UVS46441.1]
  NXW99_23395 [UVS48199.1]
  NXW99_04960 [UVS49591.1]
  NXW99_17075 [UVS47038.1]
  NXW99_21180 [UVS47795.1]
  NXW99_17045 [UVS47033.1]
  NXW99_17095 [UVS47042.1]
  NXW99_21175 [UVS47794.1]
  NXW99_06135 [UVS49805.1]
GH20
  NXW99_15580 [UVS46769.1]
  NXW99_15565 [UVS46766.1]
  NXW99_17030 [UVS47030.1]
  NXW99_13715 [UVS51092.1]
  NXW99_20890 [UVS47741.1]
  NXW99_23370 [UVS48194.1]
  NXW99_08380 [UVS50213.1]
  NXW99_13935 [UVS46460.1]
  NXW99_15585 [UVS46770.1]
  NXW99_11150 [UVS50741.1]
  NXW99_11415 [UVS50793.1]
GH23
  NXW99_14395 [UVS51101.1]
  NXW99_11820 [UVS50870.1]
GH23+CBM50
  NXW99_09045 [UVS50339.1]
GH24
  NXW99_06500 [UVS49876.1]
  NXW99_03375 [UVS49298.1]
  NXW99_18915 [UVS47373.1]
GH25
  NXW99_14815 [UVS46625.1]
GH27
  NXW99_04875 [UVS49575.1]
GH27+CBM35
  NXW99_07590 [UVS50070.1]
  NXW99_10195 [UVS50559.1]
GH28
  NXW99_10215 (fragment) [UVS50563.1]
  NXW99_10175 [UVS50555.1]
  NXW99_10165 [UVS50553.1]
  NXW99_10130 [UVS50546.1]
  NXW99_10210 (fragment) [UVS50562.1]
  NXW99_10430 [UVS50604.1]
  NXW99_14040 [UVS46477.1]
  NXW99_17190 [UVS47058.1]
  NXW99_09535 [UVS50434.1]
  NXW99_10225 (fragment) [UVS50565.1]
  NXW99_10220 (fragment) [UVS50564.1]
  NXW99_10140 [UVS50548.1]
GH29
  NXW99_01325 [UVS48925.1]
  NXW99_13860 [UVS46445.1]
  NXW99_02120 [UVS49074.1]
  NXW99_23360 [UVS51167.1]
  NXW99_24315 [UVS48371.1]
  NXW99_08815 [UVS51067.1]
GH30
  NXW99_04990 [UVS49597.1]
  NXW99_04625 [UVS49529.1]
  NXW99_24840 [UVS48460.1]
  NXW99_05050 [UVS49609.1]
GH31
  NXW99_14980 [UVS46657.1]
  NXW99_01895 [UVS49032.1]
  NXW99_04745 [UVS51037.1]
  NXW99_03885 [UVS49392.1]
  NXW99_04750 [UVS49551.1]
  NXW99_05120 [UVS51039.1]
GH31+CBM32
  NXW99_04520 [UVS49509.1]
GH32
  NXW99_04760 [UVS49553.1]
  NXW99_00540 [UVS48783.1]
  NXW99_23935 [UVS48298.1]
  NXW99_00490 [UVS48773.1]
  NXW99_23955 [UVS48301.1]
GH35
  NXW99_09585 [UVS50444.1]
GH35+CBM32
  NXW99_14730 [UVS46608.1]
  NXW99_01910 [UVS49035.1]
GH36
  NXW99_05140 [UVS49626.1]
  NXW99_04610 [UVS49526.1]
  NXW99_01330 [UVS48926.1]
  NXW99_04600 [UVS49524.1]
GH38
  NXW99_09275 [UVS50383.1]
  NXW99_01410 [UVS48940.1]
GH42
  NXW99_10160 [UVS50552.1]
GH43
  NXW99_01825 [UVS49018.1]
  NXW99_24455 [UVS48392.1]
  NXW99_17175 [UVS47055.1]
  NXW99_15055 [UVS46671.1]
  NXW99_05555 [UVS51045.1]
  NXW99_05215 [UVS51041.1]
  NXW99_15090 [UVS46678.1]
  NXW99_02720 [UVS49182.1]
  NXW99_15100 [UVS46680.1]
  NXW99_05605 [UVS49705.1]
  NXW99_02385 [UVS49123.1]
  NXW99_01905 [UVS49034.1]
  NXW99_05095 [UVS49618.1]
  NXW99_02375 (fragment) [UVS51009.1]
  NXW99_05530 [UVS49693.1]
  NXW99_01870 [UVS49027.1]
GH43+CBM91
  NXW99_14125 [UVS46492.1]
  NXW99_10205 [UVS50561.1]
  NXW99_09390 [UVS50406.1]
  NXW99_10420 [UVS50602.1]
GH43+GH43+CBMnc
  NXW99_10155 [UVS50551.1]
GH51
  NXW99_15095 [UVS46679.1]
  NXW99_01900 [UVS49033.1]
  NXW99_15015 [UVS46663.1]
GH53
  NXW99_13540 [UVS51089.1]
GH57
  NXW99_10985 [UVS50708.1]
GH66
  NXW99_04740 [UVS49550.1]
GH73
  NXW99_06335 [UVS49845.1]
  NXW99_12535 [UVS46207.1]
  NXW99_09765 [UVS50479.1]
GH73+CBM50
  NXW99_22770 [UVS48087.1]
GH76
  NXW99_01395 [UVS48937.1]
  NXW99_05560 [UVS49698.1]
  NXW99_03910 [UVS49397.1]
  NXW99_03875 [UVS49390.1]
  NXW99_24635 [UVS48422.1]
  NXW99_02370 [UVS49122.1]
  NXW99_01345 [UVS48929.1]
GH78
  NXW99_09295 [UVS50387.1]
  NXW99_07870 [UVS50120.1]
  NXW99_23215 [UVS48166.1]
  NXW99_17270 [UVS47071.1]
  NXW99_10185 [UVS50557.1]
  NXW99_17185 [UVS47057.1]
  NXW99_07875 [UVS50121.1]
GH78+GH33
  NXW99_17215 [UVS47063.1]
GH84
  NXW99_11420 [UVS50794.1]
GH88
  NXW99_13445 [UVS46374.1]
  NXW99_14130 [UVS46493.1]
  NXW99_03650 [UVS49348.1]
GH89
  NXW99_11255 [UVS50762.1]
  NXW99_15515 [UVS46757.1]
GH92
  NXW99_17125 [UVS47047.1]
  NXW99_08860 [UVS50304.1]
  NXW99_01420 [UVS48942.1]
  NXW99_07920 [UVS50129.1]
  NXW99_02355 [UVS49120.1]
  NXW99_09380 [UVS50404.1]
  NXW99_09280 [UVS50384.1]
  NXW99_08995 [UVS50330.1]
  NXW99_02340 [UVS49118.1]
  NXW99_01385 [UVS51004.1]
  NXW99_23965 [UVS48303.1]
  NXW99_09015 [UVS50333.1]
  NXW99_00270 [UVS48730.1]
  NXW99_04615 [UVS49527.1]
  NXW99_24480 [UVS48397.1]
  NXW99_08850 [UVS50302.1]
  NXW99_03915 [UVS49398.1]
  NXW99_01415 [UVS48941.1]
  NXW99_09375 [UVS50403.1]
  NXW99_08845 [UVS50301.1]
GH95
  NXW99_24010 [UVS48312.1]
  NXW99_13720 [UVS46422.1]
  NXW99_09510 [UVS51068.1]
  NXW99_17230 [UVS51123.1]
  NXW99_04590 [UVS49523.1]
  NXW99_13480 [UVS51088.1]
  NXW99_13450 [UVS46375.1]
GH97
  NXW99_04985 [UVS49596.1]
  NXW99_04550 [UVS49515.1]
  NXW99_06825 [UVS49936.1]
  NXW99_14060 [UVS46481.1]
  NXW99_01885 [UVS49030.1]
  NXW99_24445 [UVS48390.1]
  NXW99_01735 [UVS49002.1]
GH105
  NXW99_01815 [UVS49017.1]
  NXW99_10375 [UVS51074.1]
  NXW99_05590 [UVS49703.1]
  NXW99_05565 [UVS51046.1]
  NXW99_05570 [UVS49699.1]
  NXW99_09455 [UVS50419.1]
  NXW99_17225 [UVS47065.1]
  NXW99_10365 [UVS50592.1]
GH106
  NXW99_10125 [UVS50545.1]
  NXW99_17405 [UVS47097.1]
GH109
  NXW99_10710 [UVS50658.1]
  NXW99_10750 [UVS50666.1]
GH110
  NXW99_10745 [UVS50665.1]
GH115
  NXW99_04670 [UVS49538.1]
  NXW99_02390 [UVS49124.1]
  NXW99_05275 [UVS49648.1]
GH123
  NXW99_07115 [UVS49989.1]
  NXW99_13930 [UVS46459.1]
GH125
  NXW99_01400 [UVS48938.1]
  NXW99_03880 [UVS49391.1]
  NXW99_02350 [UVS51007.1]
GH127
  NXW99_01875 [UVS49028.1]
  NXW99_02640 [UVS49169.1]
  NXW99_17260 [UVS47070.1]
GH130
  NXW99_01405 [UVS48939.1]
  NXW99_17120 [UVS47046.1]
  NXW99_09385 [UVS50405.1]
  NXW99_05585 [UVS49702.1]
  NXW99_05040 [UVS49607.1]
GH133
  NXW99_10975 [UVS50706.1]
GH137+GH2+CBM57+CBM97
  NXW99_17285 [UVS47074.1]
GH138
  NXW99_17280 [UVS47073.1]
GH139
  NXW99_17415 [UVS47099.1]
GH140
  NXW99_17220 [UVS47064.1]
GH141
  NXW99_14975 [UVS46656.1]
  NXW99_17265 [UVS51125.1]
GH143+GH142
  NXW99_17180 [UVS47056.1]
GH144
  NXW99_02170 [UVS49084.1]
GH146
  NXW99_15020 [UVS46664.1]
GH147
  NXW99_13560 [UVS46395.1]
GH154
  NXW99_05075 [UVS49614.1]
  NXW99_01860 [UVS49025.1]
GH171
  NXW99_25945 [UVS48667.1]
GH172
  NXW99_00505 [UVS48776.1]
  NXW99_00515 [UVS48778.1]
GH182
  NXW99_05595 [UVS49704.1]
GH195+GH43
  NXW99_24045 [UVS48319.1]
GHnc
  NXW99_00510 [UVS48777.1]
  NXW99_23985 [UVS48307.1]
GT1
  NXW99_14580 [UVS46578.1]
  NXW99_22415 (fragment) [UVS48018.1]
GT2
  NXW99_03515 [UVS49324.1]
  NXW99_01780 [UVS49011.1]
  NXW99_03170 [UVS49264.1]
  NXW99_15170 [UVS46692.1]
  NXW99_03535 [UVS49327.1]
  NXW99_10885 [UVS50690.1]
  NXW99_16370 [UVS46912.1]
  NXW99_15210 (fragment) [UVS46700.1]
  NXW99_03510 [UVS49323.1]
  NXW99_21485 [UVS47849.1]
  NXW99_15225 [UVS46703.1]
  NXW99_03470 [UVS49316.1]
  NXW99_21505 [UVS47853.1]
  NXW99_15640 [UVS46779.1]
  NXW99_00400 [UVS48755.1]
  NXW99_23720 [UVS48257.1]
  NXW99_21530 [UVS47857.1]
  NXW99_03505 [UVS49322.1]
  NXW99_16695 [UVS46968.1]
  NXW99_16655 (fragment) [UVS46960.1]
  NXW99_16380 [UVS46914.1]
  NXW99_16700 [UVS46969.1]
  NXW99_14665 [UVS46595.1]
  NXW99_13055 [UVS46303.1]
  NXW99_00045 [UVS51187.1]
  NXW99_05290 [UVS49651.1]
  NXW99_02035 [UVS49059.1]
GT2+GTnc
  NXW99_03540 [UVS49328.1]
GT3
  NXW99_21235 [UVS47806.1]
GT4
  NXW99_23730 [UVS48259.1]
  NXW99_25800 [UVS48641.1]
  NXW99_16390 [UVS46916.1]
  NXW99_15660 (fragment) [UVS46783.1]
  NXW99_23710 [UVS48255.1]
  NXW99_21555 [UVS47862.1]
  NXW99_10980 [UVS50707.1]
  NXW99_03530 [UVS49326.1]
  NXW99_10890 [UVS50691.1]
  NXW99_03525 [UVS51024.1]
  NXW99_15205 (fragment) [UVS46699.1]
  NXW99_20255 [UVS47618.1]
  NXW99_16385 [UVS46915.1]
  NXW99_00030 [UVS48689.1]
  NXW99_20265 [UVS47619.1]
  NXW99_25790 [UVS48639.1]
  NXW99_10880 [UVS50689.1]
  NXW99_15635 [UVS46778.1]
  NXW99_21520 (fragment) [UVS47855.1]
  NXW99_05365 [UVS49664.1]
  NXW99_05295 [UVS49652.1]
  NXW99_03520 [UVS49325.1]
  NXW99_20250 [UVS47617.1]
  NXW99_14620 (fragment) [UVS46586.1]
  NXW99_05375 [UVS49666.1]
  NXW99_23715 [UVS48256.1]
  NXW99_25810 [UVS48643.1]
  NXW99_21515 (fragment) [UVS51155.1]
GT5
  NXW99_10995 (fragment) [UVS50710.1]
GT14
  NXW99_03480 [UVS49317.1]
GT19
  NXW99_09070 (LpxB) [UVS50344.1]
GT20
  NXW99_01170 [UVS48899.1]
GT28
  NXW99_02810 (MurG) [UVS51015.1]
GT30
  NXW99_07135 [UVS49992.1]
GT32+GT4
  NXW99_05495 [UVS49687.1]
GT35
  NXW99_02445 (GlgP) [UVS49131.1]
  NXW99_21230 [UVS47805.1]
GT51
  NXW99_07960 [UVS51061.1]
  NXW99_16310 (MtgA) [UVS46901.1]
  NXW99_14210 (PbpC) [UVS46507.1]
  NXW99_19050 [UVS47398.1]
GT101
  NXW99_16395 [UVS46917.1]
GT119
  NXW99_02805 [UVS49197.1]
  NXW99_01235 (RodA) [UVS48907.1]
GT121
  NXW99_02285 [UVS49107.1]
  NXW99_25805 [UVS48642.1]
GT129
  NXW99_21525 (fragment) [UVS47856.1]
GTnc
  NXW99_10875 [UVS50688.1]
  NXW99_03555 [UVS49331.1]
  NXW99_16660 [UVS46961.1]
  NXW99_25795 [UVS48640.1]
  NXW99_22465 [UVS48028.1]
PL1
  NXW99_17430 [UVS47102.1]
  NXW99_09490 [UVS50426.1]
  NXW99_09495 [UVS50427.1]
  NXW99_09515 [UVS50430.1]
  NXW99_17165 [UVS47053.1]
PL8
  NXW99_03640 [UVS51025.1]
  NXW99_03795 [UVS49374.1]
  NXW99_13455 [UVS46376.1]
PL9
  NXW99_10410 (fragment) [UVS50600.1]
  NXW99_10345 [UVS50588.1]
PL10
  NXW99_00620 (PelA) [UVS48799.1]
PL11
  NXW99_10370 [UVS50593.1]
PL12
  NXW99_13475 [UVS46380.1]
  NXW99_13440 [UVS46373.1]
PL13
  NXW99_13575 [UVS46397.1]
PL15
  NXW99_13420 [UVS46369.1]
PL17
  NXW99_04655 [UVS49535.1]
PL26
  NXW99_10355 [UVS50590.1]
PL29
  NXW99_03770 [UVS49370.1]
PL33
  NXW99_11495 [UVS50806.1]
PL40
  NXW99_14025 [UVS46475.1]
PL42
  NXW99_01820 [UVS51005.1]
CE2
  NXW99_15500 (fragment) [UVS46754.1]
CE4
  NXW99_04130 [UVS49436.1]
CE7
  NXW99_07865 [UVS50119.1]
CE8
  NXW99_09460 [UVS50420.1]
CE9
  NXW99_19380 (NagA) [UVS47461.1]
  NXW99_19375 (NagA) [UVS47460.1]
CE11
  NXW99_10530 [UVS50624.1]
CE12
  NXW99_10145 [UVS50549.1]
  NXW99_10395 [UVS50597.1]
CE12+CE12
  NXW99_10360 [UVS50591.1]
CE12+CE8
  NXW99_09465 [UVS50421.1]
CE12+CEnc
  NXW99_10390 [UVS50596.1]
CE19
  NXW99_17195 [UVS47059.1]
CE20
  NXW99_04605 [UVS49525.1]
  NXW99_04660 [UVS49536.1]
  NXW99_24025 [UVS48315.1]
  NXW99_15480 [UVS46751.1]
  NXW99_09370 [UVS50402.1]
  NXW99_15570 [UVS46767.1]
  NXW99_17410 [UVS47098.1]
  NXW99_04510 [UVS49507.1]
CBM6
  NXW99_04585 [UVS49522.1]
CBM20+CBM20+GH77
  NXW99_00020 [UVS48687.1]
CBM32
  NXW99_05165 [UVS49631.1]
  NXW99_09115 [UVS50351.1]
  NXW99_04980 [UVS49595.1]
  NXW99_05170 [UVS49632.1]
  NXW99_04690 [UVS49541.1]
CBM50
  NXW99_17700 [UVS47149.1]
  NXW99_08670 [UVS50269.1]
CBM50+CBM50+CBM50
  NXW99_20420 [UVS47649.1]
CBM62
  NXW99_02305 [UVS49111.1]
  NXW99_19730 [UVS47525.1]
CBM93+GH33
  NXW99_15560 [UVS46765.1]
CBMnc
  NXW99_02860 [UVS49207.1]
  NXW99_10935 [UVS50699.1]
  NXW99_10715 [UVS50659.1]
  NXW99_10850 [UVS50683.1]
  NXW99_19755 [UVS47530.1]
  NXW99_06140 [UVS49806.1]
  NXW99_24000 [UVS48310.1]